Tetrahydrofolate biosynthesis in Allomuricauda ruestringensis DSM 13258

Class: Cofactor biosynthesis. Proteins placed by automatic annotation (unreviewed entries).

Sub-pathway: 2-amino-4-hydroxy-6-hydroxymethyl-7,8-dihydropteridine diphosphate from 7,8-dihydroneopterin triphosphate
Step 3 of 4: dihydroneopterin aldolase (EC 4.1.2.25). Genes: Murru_1318 (G2PPA8)
  7,8-dihydroneopterin = 6-hydroxymethyl-7,8-dihydropterin + glycolaldehyde [RHEA:10540]

Sub-pathway: 7,8-dihydrofolate from 2-amino-4-hydroxy-6-hydroxymethyl-7,8-dihydropteridine diphosphate and 4-aminobenzoate
Step 1 of 2: dihydropteroate synthase (EC 2.5.1.15). Genes: Murru_0473 (G2PSQ0)
  (7,8-dihydropterin-6-yl)methyl diphosphate + 4-aminobenzoate = 7,8-dihydropteroate + diphosphate [RHEA:19949]

Sub-pathway: 5,6,7,8-tetrahydrofolate from 7,8-dihydrofolate
Step 1 of 1: dihydrofolate reductase (EC 1.5.1.3). Genes: Murru_1930 (G2PKF0)
  (6S)-5,6,7,8-tetrahydrofolate + NADP(+) = 7,8-dihydrofolate + NADPH + H(+) [RHEA:15009]

Not placed at a step:
Other members. Genes: Murru_1907 (G2PJZ1)
